Fatty acid biosynthesis - Picrophilus oshimae
KEGG pathway pto00061
Organism: Picrophilus oshimae (Prokaryotes > Archaea > Thermoplasmatota > Picrophilus)
Genes are placed on KEGG's reference pathway by orthology. The organism may not use every step.
Class: Metabolism > Lipid metabolism

[Reactions]
  Acetoacetyl-[acp] <=> (3R)-3-Hydroxybutanoyl-[acyl-carrier protein]. (3R)-3-Hydroxybutanoyl-[acyl-carrier protein] + NADP+ <=> Acetoacetyl-[acp] + NADPH + H+ (R04533, EC 1.1.1.100). Catalysed by 3-oxoacyl-[acyl-carrier protein] reductase: PTO1324.
  3-Oxohexanoyl-[acp] <=> (3R)-3-Hydroxyhexanoyl-[acyl-carrier protein]. (3R)-3-Hydroxyhexanoyl-[acyl-carrier protein] + NADP+ <=> 3-Oxohexanoyl-[acp] + NADPH + H+ (R04953, EC 1.1.1.100). Catalysed by 3-oxoacyl-[acyl-carrier protein] reductase: PTO1324.
  3-Oxooctanoyl-[acp] <=> (3R)-3-Hydroxyoctanoyl-[acyl-carrier protein]. (3R)-3-Hydroxyoctanoyl-[acyl-carrier protein] + NADP+ <=> 3-Oxooctanoyl-[acp] + NADPH + H+ (R04536, EC 1.1.1.100). Catalysed by 3-oxoacyl-[acyl-carrier protein] reductase: PTO1324.
  3-Oxodecanoyl-[acp] <=> (3R)-3-Hydroxydecanoyl-[acyl-carrier protein]. (3R)-3-Hydroxydecanoyl-[acyl-carrier protein] + NADP+ <=> 3-Oxodecanoyl-[acp] + NADPH (R04534, EC 1.1.1.100). Catalysed by 3-oxoacyl-[acyl-carrier protein] reductase: PTO1324.
  3-Oxododecanoyl-[acp] <=> (3R)-3-Hydroxydodecanoyl-[acyl-carrier protein]. (3R)-3-Hydroxydodecanoyl-[acyl-carrier protein] + NADP+ <=> 3-Oxododecanoyl-[acp] + NADPH + H+ (R04964, EC 1.1.1.100). Catalysed by 3-oxoacyl-[acyl-carrier protein] reductase: PTO1324.
  3-Oxotetradecanoyl-[acp] <=> (3R)-3-Hydroxytetradecanoyl-[acyl-carrier protein]. (3R)-3-Hydroxytetradecanoyl-[acyl-carrier protein] + NADP+ <=> 3-Oxotetradecanoyl-[acp] + NADPH + H+ (R04566, EC 1.1.1.100). Catalysed by 3-oxoacyl-[acyl-carrier protein] reductase: PTO1324.
  3-Oxohexadecanoyl-[acp] <=> (3R)-3-Hydroxypalmitoyl-[acyl-carrier protein]. (3R)-3-Hydroxypalmitoyl-[acyl-carrier protein] + NADP+ <=> 3-Oxohexadecanoyl-[acp] + NADPH + H+ (R04543, EC 1.1.1.100). Catalysed by 3-oxoacyl-[acyl-carrier protein] reductase: PTO1324.
  3-Oxoacyl-[acyl-carrier protein] <=> (3R)-3-Hydroxyacyl-[acyl-carrier protein]. (3R)-3-Hydroxyacyl-[acyl-carrier protein] + NADP+ <=> 3-Oxoacyl-[acyl-carrier protein] + NADPH + H+ (R02767, EC 1.1.1.100). Catalysed by 3-oxoacyl-[acyl-carrier protein] reductase: PTO1324.
  3-Oxostearoyl-[acp] <=> (3R)-3-Hydroxyoctadecanoyl-[acyl-carrier protein]. 3-Oxostearoyl-[acp] + NADPH + H+ <=> (3R)-3-Hydroxyoctadecanoyl-[acyl-carrier protein] + NADP+ (R07763, EC 1.1.1.100). Catalysed by 3-oxoacyl-[acyl-carrier protein] reductase: PTO1324.

[Compounds on the reference map, across all species]
Acetyl-CoA; Malonyl-CoA; Palmitoyl-CoA; Acyl-[acyl-carrier protein]; Acyl-carrier protein; Hexadecanoic acid; Malonate; Long-chain fatty acid; 3-Oxoacyl-[acyl-carrier protein]; trans-2,3-Dehydroacyl-[acyl-carrier protein]; (9Z)-Octadecenoic acid; Oleoyl-[acyl-carrier protein]; Malonyl-[acyl-carrier protein]; (3R)-3-Hydroxyacyl-[acyl-carrier protein]; Octadecanoic acid; Decanoic acid; Dodecanoic acid; Long-chain acyl-CoA; Acetyl-[acyl-carrier protein]; Octadecanoyl-[acyl-carrier protein]; cis-Dec-3-enoyl-[acp]; But-2-enoyl-[acyl-carrier protein]; (3R)-3-Hydroxybutanoyl-[acyl-carrier protein]; (3R)-3-Hydroxydecanoyl-[acyl-carrier protein]; (3R)-3-Hydroxyoctanoyl-[acyl-carrier protein]; (3R)-3-Hydroxypalmitoyl-[acyl-carrier protein]; (3R)-3-Hydroxytetradecanoyl-[acyl-carrier protein]; Dodecanoyl-[acyl-carrier protein]; Acetoacetyl-[acp]; Butyryl-[acp]; 3-Oxohexanoyl-[acp]; (3R)-3-Hydroxyhexanoyl-[acyl-carrier protein]; trans-Hex-2-enoyl-[acp]; Hexanoyl-[acp]; 3-Oxooctanoyl-[acp]; trans-Oct-2-enoyl-[acp]; Octanoyl-[acp]; 3-Oxodecanoyl-[acp]; trans-Dec-2-enoyl-[acp]; Decanoyl-[acp]; 3-Oxododecanoyl-[acp]; (3R)-3-Hydroxydodecanoyl-[acyl-carrier protein]; trans-Dodec-2-enoyl-[acp]; 3-Oxotetradecanoyl-[acp]; trans-Tetradec-2-enoyl-[acp]; Tetradecanoyl-[acp]; 3-Oxohexadecanoyl-[acp]; trans-Hexadec-2-enoyl-[acp]; Hexadecanoyl-[acp]; Octanoic acid; Tetradecanoic acid; (9Z)-Hexadecenoic acid; 3-Oxostearoyl-[acp]; (3R)-3-Hydroxyoctadecanoyl-[acyl-carrier protein]; (2E)-Octadecenoyl-[acp]; Hexadecenoyl-[acyl-carrier protein]; Long-chain acyl-[acyl-carrier protein]; n-7 Unsaturated acyl-[acyl-carrier protein]

[Related pathways]
  Citrate cycle (TCA cycle); Fatty acid degradation; Glycerolipid metabolism; Glycerophospholipid metabolism; Pyruvate metabolism; Lipoic acid metabolism
